Nitrate reduction (assimilation) in Thauera aminoaromatica

Class: Nitrogen metabolism. Proteins placed by automatic annotation (unreviewed entries).

Other members. Genes: Tmz1t_1142 (C4ZJG8)
